Glycine and Serine Metabolism in Bifidobacterium psychraerophilum LMG 21775
Subsystem of EMBL GEMs Bifidobacterium psychraerophilum LMG 21775, a genome-scale metabolic model of Bifidobacterium psychraerophilum LMG 21775. It holds 8 reactions and 9 genes.
The model file names no subsystems; reactions are grouped by the subsystem or pathway that their identifiers have in BiGG, VMH, KEGG or MetaCyc, so a group may be only a fragment of its pathway.

- Nicotinamide adenine dinucleotide phosphate + D-Serine <=> 2-Aminomalonate semialdehyde + H+ + Nicotinamide adenine dinucleotide phosphate - reduced in the cytosol. D-serine dehydrogenase, encoded by WP_033497144.1.
- Nicotinamide adenine dinucleotide phosphate + L-Serine <=> 2-Aminomalonate semialdehyde + H+ + Nicotinamide adenine dinucleotide phosphate - reduced in the cytosol. L-serine dehydrogenase (EC 1.1.1.276), encoded by WP_033497144.1.
- ATP + (R)-Glycerate => D-Glycerate 2-phosphate + ADP + H+ in the cytosol. Glycerate kinase (EC 2.7.1.31), encoded by WP_033495110.1.
- 3-Phospho-D-glycerate + Nicotinamide adenine dinucleotide => 3-Phosphohydroxypyruvate + H+ + Nicotinamide adenine dinucleotide - reduced in the cytosol. Phosphoglycerate dehydrogenase (EC 1.1.1.95), encoded by WP_033497419.1 or WP_051921730.1.
- 3-Phosphohydroxypyruvate + L-Glutamate => 2-Oxoglutarate + O-Phospho-L-serine in the cytosol. Phosphoserine transaminase (EC 2.6.1.52), encoded by WP_033494835.1.
- H2O + O-Phospho-L-serine => Phosphate + L-Serine in the cytosol. Phosphoserine phosphatase (L-serine) (EC 3.1.3.3), encoded by WP_033496654.1 or WP_033497027.1.
- L-Serine + 5,6,7,8-Tetrahydrofolate <=> Glycine + H2O + 5,10-Methylenetetrahydrofolate in the cytosol. Glycine hydroxymethyltransferase, reversible (EC 2.1.2.1), encoded by WP_033497512.1.
- L-Serine => Ammonium + Pyruvate in the cytosol. L-serine deaminase (EC 4.3.1.19), encoded by WP_033497013.1.